D-Glutamine and D-glutamate metabolism in Pigmentibacter ruber
Subsystem of 2683196.3 (emmamglass/ProbioticsAndWomensHealth), a genome-scale metabolic model of Pigmentibacter ruber. It holds 4 reactions and 5 genes.
The model file names no subsystems; reactions are grouped by the subsystem or pathway that their identifiers have in BiGG, VMH, KEGG or MetaCyc, so a group may be only a fragment of its pathway.
Identifiers like sbf:JCM31447_00660 are KEGG genes, often of other species, which seem to stand in for this genome's matching genes.

- ATP + L-Alanine + UDP-MurNAc => ADP + Phosphate + H+ + UDP-N-acetylmuramoyl-L-alanine in the cytosol. UDP-N-acetylmuramate:L-alanine ligase (ADP-forming) (EC 6.3.2.8), encoded by sbf:JCM31447_00660 or rxy:Rxyl_1492.
- UDP-N-acetylmuramoyl-L-alanine + D-Glutamate + ATP => UDP-N-acetylmuramoyl-L-alanyl-D-glutamate + ADP + Phosphate + H+ in the cytosol. UDP-N-acetylmuramoyl-L-alanine:D-glutamate ligase(ADP-forming) (EC 6.3.2.9), encoded by sbf:JCM31447_00680.
- D-Glutamine + H2O => NH3 + D-Glutamate in the cytosol. D-Glutamine amidohydrolase (EC 3.5.1.2, 3.5.1.35, 3.5.1.38), encoded by hht:F506_08165.
- L-Glutamate <=> D-Glutamate in the cytosol. Glutamate Racemase (EC 5.1.1.3), encoded by sbf:JCM31447_21150.